Set: MIRBASE_MIR8643
Species: Gossypium raimondii
Database: PlantGSEA
Description: Predicted targets of miR8643

Genes (9):
- Gorai.002G084800
- Gorai.002G163100
- Gorai.004G103800
- Gorai.005G091200
- Gorai.008G002800
- Gorai.010G240600
- Gorai.011G141700
- Gorai.013G144000
- Gorai.013G144200
